Membrane bioenergetics in Actinokineospora inagensis DSM 44258
Subsystem of EMBL GEMs Actinokineospora inagensis DSM 44258, a genome-scale metabolic model of Actinokineospora inagensis DSM 44258. It holds 3 reactions and 1 gene.
The model file names no subsystems; reactions are grouped by the subsystem or pathway that their identifiers have in BiGG, VMH, KEGG or MetaCyc, so a group may be only a fragment of its pathway.

reaction | equation | compartment | EC | gene rule | PMID
FMNRy: FMN reductase  NADPH dependent | FMN + H+ + NADPH => NADP+ + Flavin mononucleotide reduced | cytosol | - | - | -
NADH4: NADH dehydrogenase  Menaquinone 7  no proton | H+ + NADH + Menaquinone 7 => NAD+ + Menaquinol 7 | cytosol | - | WP_026424197.1 | -
NTR3B: Nitrate reductase | 2 H+ [cytosol] + Nitrate [cytosol] + Menaquinol 7 [cytosol] => H2O [cytosol] + Nitrite [cytosol] + 2 H+ [extracellular space] + Menaquinone 7 [cytosol] | several | - | - | -